Organism: Parafannyhessea umbonata. Proteins placed by automatic annotation (unreviewed entries).

Sub-pathway: XMP from xanthine
Step 1 of 1: xanthine phosphoribosyltransferase (EC 2.4.2.22). Genes: xpt (SAMN04487824_11242, A0A1G6L871)
  XMP + diphosphate = xanthine + 5-phospho-alpha-D-ribose 1-diphosphate [RHEA:10800]

Pathway: XMP biosynthesis via salvage pathway (purine metabolism) in Parafannyhessea umbonata.
